KMT2B: predicted functional interactions
Reactome functional interaction network. Organism: Homo sapiens.

- KMT2B has a predicted functional interaction (classifier score) with ATN1 (0.89), CXXC1 (0.98), EED (0.90), ELF1 (0.91), ELF2 (0.91), FOXK2 (0.91), KAT8 (0.91), KDM6A (0.97), KMT2A (0.96), KMT2C (0.98), KMT2D (0.97), NCOA6 (0.90), SETD1A (0.95), SETD1B (0.96), SETD7 (0.89), TADA3 (0.91).